Phagosome - Ciona intestinalis (yellow sea squirt)
KEGG pathway cin04145
Organism: Ciona intestinalis (yellow sea squirt) (Eukaryotes > Animals > other Chordates > Tunicates)
Genes are placed on KEGG's reference pathway by orthology. The organism may not use every step.
Class: Cellular Processes > Transport and catabolism

Interactions and regulation (reference wiring, genes placed by orthology)
  Key: -> activation, -| inhibition, => induced expression, =| repressed expression, --- binding, -+- dissociation, ..> indirect effect, -/- lost interaction, ... state change.
  the complex of zf(fyve/c2h2)-2 + 100182193 [RAB5B] --- 100182163 [PIK3C3]
  the complex of 100187367 [DYNC1I]/100178682 [DYNC1LI] + 100183094 [RAB7A] --- the complex of 100176736 [TUBA] group (100176736 [TUBA], 100178709 [TUBA], 100181688 [TUBA], 100182743 [TUBA], 100185176 [TUBA], 100186908 [TUBA], 100186959 [TUBA], 100187543 [TUBA]) + 100184433 [TUBB]/100184511 [TUBB]/101242512 [TUBB]
  100176736 [TUBA] group --- 100184433 [TUBB]/100184511 [TUBB]/101242512 [TUBB]

Genes
  100182163: phosphatidylinositol 3-kinase catalytic subunit type 3-like [K00914; EC 2.7.1.137]
  108949957: 1-phosphatidylinositol 3-phosphate 5-kinase-like isoform X2 [K00921; EC 2.7.1.150]
  100180252: LOW QUALITY PROTEIN: phosphatidylinositol 4,5-bisphosphate 3-kinase catalytic subunit alpha isoform-like [K00922; EC 2.7.1.153]
  100183611: phosphatidylinositol 4,5-bisphosphate 3-kinase catalytic subunit beta isoform-like isoform X1 [K00922; EC 2.7.1.153]
  100176308: alkaline phosphatase isoform X1 [K01077; EC 3.1.3.1]
  100176917: alkaline phosphatase-like [K01077; EC 3.1.3.1]
  100178630: alkaline phosphatase, tissue-nonspecific isozyme-like [K01077; EC 3.1.3.1]
  113474541: alkaline phosphatase-like [K01077; EC 3.1.3.1]
  ciap (445594): endoderm-specific alkaline phosphatase precursor [K01077; EC 3.1.3.1]
  100176002: cathepsin B [K01363; EC 3.4.22.1]
  100176092: cathepsin L1-like isoform X3 [K01365; EC 3.4.22.15]
  100179909: cathepsin L1 [K01365; EC 3.4.22.15]
  100187119: cathepsin L1-like [K01365; EC 3.4.22.15]
  100176563: cathepsin D [K01379; EC 3.4.23.5]
  100186909: cathepsin D [K01379; EC 3.4.23.5]
  100184166: dynamin-1 isoform X8 [K01528; EC 3.6.5.5]
  100178823: V-type H+-transporting ATPase subunit H [K02144]
  100184809: V-type proton ATPase catalytic subunit A-like [K02145; EC 7.1.2.2]
  100187083: V-type H+-transporting ATPase subunit d [K02146]
  100186335: V-type H+-transporting ATPase subunit B [K02147]
  100185407: V-type H+-transporting ATPase subunit C [K02148]
  100176424: V-type H+-transporting ATPase subunit D [K02149]
  100178177: V-type H+-transporting ATPase subunit E [K02150]
  100186035: V-type H+-transporting ATPase subunit F [K02151]
  100176811: V-type H+-transporting ATPase subunit G [K02152]
  100175987: V-type H+-transporting ATPase 16kDa proteolipid subunit [K02155]
  100184893: phosphatidylinositol 3-kinase regulatory subunit gamma [K02649]
  100181913: V-type H+-transporting ATPase 21kDa proteolipid subunit [K03661]
  101242403: V-type H+-transporting ATPase S1 subunit [K03662]
  c3-1 (445694): complement component C3 precursor [K03990]
  100177772: C-type lectin mannose-binding isoform-like [K03991]
  100179227: mannose-binding lectin precursor [K03991]
  100179752: mannose-binding protein C [K03991]
  100181291: mannose-binding protein A-like [K03991]
  100182083: mannose-binding protein A-like [K03991]
  100181504: complement receptor type 1-like isoform X1 [K04011]
  113475488: sushi, von Willebrand factor type A, EGF and pentraxin domain-containing protein 1-like [K04011]
  108949744: ras-related protein Rac1-like [K04392]
  445702: Rac1 protein [K04392]
  rac2 (448954): Rac2 protein [K04392]
  rac3a (448955): ras-related protein Rac1 [K04392]
  448957: Rac4 protein [K04392]
  448958: Rac5 protein [K04392]
  rcl2 (619233): Rac and Cdc42-like 2 protein [K04392]
  rcl1 (619234): Rac and Cdc42-like 1 protein [K04392]
  100186968: dynactin subunit 1 isoform X1 [K04648]
  thbsb (100169670): thrombospondin Bii precursor [K04659]
  thbsbi (100169671): trhombospondin Bi precursor [K04659]
  100178468: actin, non-muscle 6.2-like [K05692]
  100180835: actin, cytoplasmic-like [K05692]
  100181800: actin, cytoplasmic-like [K05692]
  100183894: actin, cytoplasmic-like [K05692]
  100185562: actin, cytoplasmic-like [K05692]
  act (445684): act protein [K05692]
  100181565: tyrosine-protein kinase SYK [K05855; EC 2.7.10.2]
  100179121: platelet glycoprotein 4-like isoform X1 [K06259]
  100185733: platelet glycoprotein 4-like isoform X1 [K06259]
  100184061: integrin alpha-M-like [K06461]
  100187103: CD63 antigen [K06497]
  100175471: lysosome-associated membrane glycoprotein 1 isoform X2 [K06528]
  100175664: macrophage mannose receptor 1-like [K06560]
  100176392: macrophage mannose receptor 1-like isoform X1 [K06560]
  100176419: macrophage mannose receptor 1 isoform X2 [K06560]
  100179877: uncharacterized protein LOC100179877 isoform X1 [K06560]
  100185232: macrophage mannose receptor 1-like [K06560]
  100186027: uncharacterized protein LOC100186027 [K06560]
  108950210: C-type mannose receptor 2-like [K06560]
  sec61g (445686): protein transport protein Sec61 subunit gamma [K07342]
  100176736: tubulin alpha chain, testis-specific [K07374]
  100178709: tubulin alpha chain, testis-specific-like [K07374]
  100181688: tubulin alpha chain, testis-specific [K07374]
  100182743: tubulin alpha-1A chain [K07374]
  100185176: tubulin alpha chain, testis-specific-like [K07374]
  100186908: tubulin alpha-1C chain-like [K07374]
  100186959: tubulin alpha chain-like [K07374]
  100187543: tubulin alpha chain, testis-specific [K07374]
  100184433: LOW QUALITY PROTEIN: tubulin beta-4B chain-like [K07375]
  100184511: tubulin beta chain [K07375]
  101242512: tubulin beta chain isoform X2 [K07375]
  100185936: ras-related protein Rab-27A-like [K07885]
  100184984: ras-related protein Rab-27B [K07886]
  100182193: ras-related protein Rab-5B [K07888, K07889]
  100183094: ras-related protein rab7-like [K07897; EC 3.6.5.2]
  100182370: cytochrome b-245 light chain isoform X1 [K08009]
  p67phox (619224): neutrophil cytosolic factor 2 [K08010]
  100177539: calnexin isoform X1 [K08054]
  100181856: calreticulin [K08057]
  100186582: phosphoinositide 3-kinase regulatory subunit 4 [K08333; EC 2.7.11.1]
  100180762: beclin-1 [K08334]
  101242365: ubiquitin-like protein ATG12 [K08336]
  100176035: ubiquitin-like modifier-activating enzyme ATG7 [K08337]
  atg5 (778833): autophagy protein 5 [K08339]
  100178353: gamma-aminobutyric acid receptor-associated protein-like 2 [K08341]
  100186367: gamma-aminobutyric acid receptor-associated protein [K08341]
  100176021: cysteine protease ATG4A isoform X1 [K08342; EC 3.4.22.-]
  100176661: cysteine protease ATG4D isoform X1 [K08342; EC 3.4.22.-]
  100186746: ubiquitin-like-conjugating enzyme ATG3 [K08343]
  100184777: syntaxin-7 [K08488]
  100179814: syntaxin-18 [K08492]
  100181689: vesicle-associated membrane protein 7-like [K08515]
  100184776: vesicle-associated membrane protein 711-like [K08515]
  100176506: vesicle-trafficking protein SEC22b [K08517]
  100175466: protein transport protein Sec61 subunit beta [K09481]
  100178560: pulmonary surfactant-associated protein D-like [K10068]
  100178992: collectin-46-like [K10068]
  100179802: collectin-46-like [K10068]
  100184416: collectin-46-like [K10068]
  100181591: ficolin-1-like [K10104]
  100187367: cytoplasmic dynein 1 intermediate chain 2 [K10415]
  100178682: cytoplasmic dynein 1 light intermediate chain 1-like [K10416]
  100187521: cytoplasmic dynein 2 light intermediate chain 1-like isoform X1 [K10417]
  113474928: dynein light chain 1, cytoplasmic-like [K10418]
  dynll6 (723807): dynein light chain 6 [K10418]
  rbdlc (445624): roadblock-related dynein light chain [K10419]
  dynlt1 (723808): dynein, light chain, Tctex-type 1 [K10420]
  100175708: LOW QUALITY PROTEIN: dynactin subunit 2-like [K10424]
  100177191: uncharacterized protein LOC100177191 [K10425]
  100180096: dynactin subunit 4 isoform X2 [K10426]
  100181156: dynactin subunit 5-like [K10427]
  100180245: dynactin subunit 6-like [K10428]
  100178444: microtubule-associated proteins 1A/1B light chain 3B-like [K10435]
  108950038: LOW QUALITY PROTEIN: microtubule-associated proteins 1A/1B light chain 3C-like [K10435]
  100176997: protein transport protein Sec61 subunit alpha [K10956]
  100176712: aminopeptidase N [K11140; EC 3.4.11.2]
  100180384: aminopeptidase N isoform X1 [K11140; EC 3.4.11.2]
  100187078: aminopeptidase N isoform X1 [K11140; EC 3.4.11.2]
  zf(fyve)-11 (778843): zinc finger protein [K12182]
  zf(fyve/c2h2)-2 (751565): zinc finger protein ZF2 [K12478]
  100183039: nitric oxide synthase, brain-like [K13240; EC 1.14.13.39]
  100183031: vesicle-associated membrane protein 3 isoform X4 [K13505]
  100179377: syntaxin-12 isoform X1 [K13813]
  100184579: alpha-centractin-like [K16575]
  100177295: actin-related protein 10 [K16576]
  619278: thrombospondin A precursor [K16857]
  100175499: autophagy-related protein 16-1 [K17890]
  100184203: rab5 GDP/GTP exchange factor [K20131]
  100180319: oxysterol-binding protein-related protein 1 [K20174]
  100182517: vacuolar protein sorting-associated protein 11 homolog [K20179]
  100186439: vacuolar protein sorting-associated protein 16 homolog [K20180]
  100185122: vacuolar protein sorting-associated protein 18 homolog [K20181]
  100186755: vacuolar protein sorting-associated protein 33A [K20182]
  100185137: vam6/Vps39-like protein [K20183]
  zf(ring)-20 (778908): zinc finger protein [K20184]
  100180180: vacuolar fusion protein MON1 homolog A [K20195]
  100176751: UV radiation resistance associated protein [K21249]
  nox2 (100169685): predicted NADPH oxidase 2 [K21421; EC 1.-.-.-]
  hvcn1 (778897): voltage-gated hydrogen channel 1 [K22644]
  100187255: vacuolar fusion protein CCZ1 homolog [K27045]
  100177149: GTPase-activating protein and VPS9 domain-containing protein 1 [K27566]
